Lachancea_thermotolerans (Yeast-Species-GEMs, models): Reactions with no subsystem (part 1 of 10)
Organism: Lachancea thermotolerans
1898 reactions and 399 genes.

reaction | equation | compartment | EC | gene rule | PMID
1,6-beta-glucan synthase | UDP-D-glucose [cytoplasm] → (1->6)-beta-D-glucan [cell envelope] + H+ [cytoplasm] + UDP [cytoplasm] | several | - | SKN1 or KRE6 | -
carbohydrate pseudoreaction | 0.748515 (1->3)-beta-D-glucan [cell envelope] + 0.250092 (1->6)-beta-D-glucan [cell envelope] + 0.361415 glycogen [cytoplasm] + 0.71094 mannan [cytoplasm] + 0.138276 trehalose [cytoplasm] → carbohydrate [cytoplasm] | several | - | - | -
biomass pseudoreaction | 55.3 ATP + 55.3 H2O + lipid + protein + carbohydrate + RNA + DNA + cofactor + ion → 55.3 ADP + biomass + 55.3 H+ + 55.3 phosphate | cytoplasm | - | - | -
3-hexaprenyl-4,5-dihydroxybenzoate hydroxylase | 3-hexaprenyl-4-hydroxybenzoic acid + 0.5 oxygen → 3-hexaprenyl-4,5-dihydroxybenzoic acid | cytoplasm | - | YAH1 or ARH1 | -
3-hexaprenyl-4,5-dihydroxybenzoate transport | 3-hexaprenyl-4,5-dihydroxybenzoic acid [cytoplasm] ⇌ 3-hexaprenyl-4,5-dihydroxybenzoic acid [mitochondrion] | several | - | - | -
4-aminobenzoate synthase | 4-amino-4-deoxychorismate → 4-aminobenzoate + H+ + pyruvate | cytoplasm | 4.1.3.38 | ABZ2 | -
4-aminobenzoate transport | 4-aminobenzoate [cytoplasm] ⇌ 4-aminobenzoate [extracellular] | several | - | - | -
4-aminobenzoate transport | 4-aminobenzoate [cytoplasm] ⇌ 4-aminobenzoate [mitochondrion] | several | - | - | -
D-lactate/pyruvate antiport | (R)-lactate [cytoplasm] + pyruvate [mitochondrion] ⇌ (R)-lactate [mitochondrion] + pyruvate [cytoplasm] | several | - | - | -
pyruvate transport | H+ [extracellular] + pyruvate [extracellular] ⇌ H+ [cytoplasm] + pyruvate [cytoplasm] | several | - | JEN1 | -
pyruvate transport | H+ [cytoplasm] + pyruvate [cytoplasm] → H+ [mitochondrion] + pyruvate [mitochondrion] | several | - | (MPC1 and MPC3) or (MPC1 and MPC2) | -
4-hydroxy-4-methyl-2-oxoglutarate pyruvate-lyase (pyruvate-forming) | 4-hydroxy-4-methyl-2-oxoglutarate ⇌ 2 pyruvate | cytoplasm | 4.1.3.17, 4.1.1.3 | YER010C | -
L-Alanine:2-oxoglutarate aminotransferase | 2-oxoglutarate + L-alanine ⇌ L-glutamate + pyruvate | cytoplasm | 2.6.1.2 | ALT2 | -
2-keto-4-methylthiobutyrate transamination | 4-methylthio-2-oxobutanoate + L-glutamate → 2-oxoglutarate + L-methionine | cytoplasm | - | BAT1 or BAT2 or ARO8 or ARO9 | -
taurine dioxygenase | 2-oxoglutarate + oxygen + taurine → aminoacetaldehyde + carbon dioxide + H+ + succinate + sulphite | cytoplasm | 1.14.11.- | JLP1 | -
soluble fumarate reductase | FADH2 + fumarate ⇌ FAD + succinate | cytoplasm | 1.3.1.6 | FRD1 | -
fumarate reductase (FMN) | FMNH2 + fumarate ⇌ FMN + succinate | cytoplasm | 1.3.1.6 | FRD1 | -
FMN reductase | FMN + H+ + NADH → FMNH2 + NAD | cytoplasm | 1.5.1.39 | LOT6 | -
FMNH2-dependent alkanesulfonate monooxygenase | FMNH2 + oxygen + 2-hydroxyethane-1-sulfonate → FMN + glycolaldehyde + H+ + H2O + sulphite | cytoplasm | 1.14.14.5 | - | -
FMN reductase | FMN + H+ + NADPH → FMNH2 + NADP(+) | cytoplasm | 1.5.1.39 | LOT6 | -
D-arabinose 1-dehydrogenase (NADP) | D-arabinose + NADP(+) → D-arabinono-1,4-lactone + H+ + NADPH | cytoplasm | 1.1.1.117 | ARA1 | -
D-arabinono-1,4-lactone oxidase | D-arabinono-1,4-lactone + oxygen ⇌ dehydro-D-arabinono-1,4-lactone + hydrogen peroxide | cytoplasm | 1.1.3.37 | ALO1 | -
NADP(+) transport | NADP(+) [cytoplasm] ⇌ NADP(+) [endoplasmic reticulum] | several | - | - | -
NADP(+) transport, cytoplasm-ER membrane | NADP(+) [cytoplasm] ⇌ NADP(+) [endoplasmic reticulum membrane] | several | - | - | -
NADP(+) transport, cytoplasm-lipid particle | NADP(+) [cytoplasm] ⇌ NADP(+) [lipid particle] | several | - | - | -
NADPH2:quinone oxidoreductase | H+ + NADPH + 2 quinone ⇌ NADP(+) + 2 1,4-benzosemiquinone | cytoplasm | 1.6.5.5 | ZTA1 | -
Benzil reductase ((S)-benzoin forming) IRC24 (EC 1.1.1.320) (Increased recombination centers protein 24) | NADP(+) + (S)-benzoin ⇌ H+ + NADPH + benzil | cytoplasm | 1.1.1.320 | IRC24 | -
Fe(II):NADP+ oxidoreductase | NADPH [cytoplasm] + 2 iron(3+) [extracellular] ⇌ H+ [cytoplasm] + 2 iron(2+) [cytoplasm] + NADP(+) [cytoplasm] | several | 1.16.1.7 | FRE8 or FRE2 or FRE1 or FRE4 or FRE3 or FRE5 | -
iron (II) transport | iron(2+) [cytoplasm] → iron(2+) [mitochondrion] | several | - | MRS3 or MRS4 | -
Fe(II):oxygen oxidoreductase; Fe2+:oxygen oxidoreductase | 4 H+ + 4 iron(2+) + oxygen ⇌ 2 H2O + 4 iron(3+) | mitochondrion | 1.16.3.1 | YFH1 | -
Fe(II):NADP+ oxidoreductase | NADPH [cytoplasm] + 2 iron(3+) [vacuole] ⇌ H+ [cytoplasm] + 2 iron(2+) [cytoplasm] + NADP(+) [cytoplasm] | several | 1.16.1.7 | FRE6 | -
ion pseudoreaction | 3.04e-05 iron(2+) + 0.00363 potassium + 0.00397 sodium + 0.02 sulphate + 0.00129 chloride + 0.00273 Mn(2+) + 0.000748 Zn(2+) + 0.00124254 Mg(2+) → ion | cytoplasm | - | - | -
4-Aminobutyraldehyde:NAD+ oxidoreductase | 4-aminobutanal + H2O + NADP(+) ⇌ gamma-aminobutyrate + 2 H+ + NADPH | cytoplasm | 1.2.1.3 | HFD1 | -
4-aminobutyrate transport | gamma-aminobutyrate [cytoplasm] ⇌ gamma-aminobutyrate [mitochondrion] | several | - | - | -
4-aminobutanoate:pyruvate aminotransferase | gamma-aminobutyrate + pyruvate ⇌ L-alanine + succinic semialdehyde | cytoplasm | 2.6.1.96 | C5E3Q7_LACTC | -
8-amino-7-oxononanoate synthase | L-alanine + pimeloyl-CoA → 8-amino-7-oxononanoate + carbon dioxide + coenzyme A + 4 H+ | cytoplasm | - | YAR069W-A or YHR214W-F | -
8-Amino-7-oxononanoate transport | 8-amino-7-oxononanoate [extracellular] + H+ [extracellular] ⇌ 8-amino-7-oxononanoate [cytoplasm] + H+ [cytoplasm] | several | - | BIO5 | -
L-alanine transport | H+ [extracellular] + L-alanine [extracellular] ⇌ H+ [cytoplasm] + L-alanine [cytoplasm] | several | - | BAP2 or AGP1 or BAP3 or GAP1 or TAT2 or PUT4 or DIP5 | -
L-alanine transport in via proton symport | H+ [cytoplasm] + L-alanine [cytoplasm] ⇌ H+ [vacuole] + L-alanine [vacuole] | several | - | - | -
Methionine aminopeptidase 2 (MAP 2) (MetAP 2) (EC 3.4.11.18) (Peptidase M) | H2O + Met-Ala ⇌ L-methionine + L-alanine | vacuole | 3.4.11.18 | MAP2 | -
L-methionine transport, vacuoluar | L-methionine [cytoplasm] ⇌ L-methionine [vacuole] | several | - | - | -
Vacuolar aminopeptidase 1 (EC 3.4.11.22) (Aminopeptidase yscI) (Leucine aminopeptidase IV) (LAPIV) (Lysosomal aminopeptidase III) (Polypeptidase) (Vacuolar aminopeptidase I) | H2O + Ala-Gly ⇌ L-alanine + L-glycine | vacuole | 3.4.11.22 | APE1 | -
Vacuolar aminopeptidase 1 (EC 3.4.11.22) (Aminopeptidase yscI) (Leucine aminopeptidase IV) (LAPIV) (Lysosomal aminopeptidase III) (Polypeptidase) (Vacuolar aminopeptidase I) | H2O + Ala-Leu ⇌ L-leucine + L-alanine | vacuole | 3.4.11.22 | APE1 | -
Glycine transport (vacuole) | H+ [cytoplasm] + L-glycine [cytoplasm] ⇌ H+ [vacuole] + L-glycine [vacuole] | several | - | - | -
Pyridoxine:NADP+ 4-oxidoreductase | NADP(+) + pyridoxine ⇌ H+ + NADPH + pyridoxal | cytoplasm | 1.1.1.65 | YPR127W | -
pyridoxal kinase | ATP + pyridoxal → ADP + H+ + pyridoxal 5'-phosphate | cytoplasm | - | BUD17 | -
D-ribose 5-phosphate,D-glyceraldehyde 3-phosphate pyridoxal 5-phosphate-lyase (glutamine-hydrolyzing) | glyceraldehyde 3-phosphate + L-glutamine + aldehydo-D-ribose 5-phosphate ⇌ H+ + 3 H2O + L-glutamate + phosphate + pyridoxal 5'-phosphate | cytoplasm | 4.3.3.6, 3.5.1.2 | SNO3 or SNO2 | -
aspartate-glutamate transporter | L-aspartate [mitochondrion] + L-glutamate [cytoplasm] → L-aspartate [cytoplasm] + L-glutamate [mitochondrion] | several | - | AGC1 | -
L-aspartate transport | H+ [extracellular] + L-aspartate [extracellular] ⇌ H+ [cytoplasm] + L-aspartate [cytoplasm] | several | - | AGP3 or GAP1 or DIP5 | -
aspartate-glutamate transporter | L-aspartate [cytoplasm] + L-glutamate [peroxisome] ⇌ L-aspartate [peroxisome] + L-glutamate [cytoplasm] | several | - | - | -
L-glutamate transport | L-glutamate [cytoplasm] → L-glutamate [mitochondrion] | several | - | AGC1 | -
L-glutamate transport | H+ [extracellular] + L-glutamate [extracellular] ⇌ H+ [cytoplasm] + L-glutamate [cytoplasm] | several | - | AGP1 or AGP3 or GAP1 or DIP5 | -
L-glutamate transport | L-glutamate [cytoplasm] ⇌ L-glutamate [nucleus] | several | - | - | -
D-ribulose 5-phosphate,D-glyceraldehyde 3-phosphate pyridoxal 5-phosphate-lyase | D-ribulose 5-phosphate + glyceraldehyde 3-phosphate + L-glutamine ⇌ H+ + 3 H2O + L-glutamate + phosphate + pyridoxal 5'-phosphate | cytoplasm | 4.3.3.6, 3.5.1.2 | SNZ3 or SNZ2 | -
2-aminobutanoate:2-oxoglutarate aminotransferase | 2-oxobutanoate + L-glutamate ⇌ 2-oxoglutarate + 2-aminobutanoate | cytoplasm | 2.6.1.42 | - | -
2-oxoadipate and 2-oxoglutarate transport | 2-oxoadipic acid [mitochondrion] + 2-oxoglutarate [cytoplasm] ⇌ 2-oxoadipic acid [cytoplasm] + 2-oxoglutarate [mitochondrion] | several | - | ODC2 or ODC1 | -
AKG transporter, mitochonrial | 2-oxoglutarate [cytoplasm] + citrate [mitochondrion] ⇌ 2-oxoglutarate [mitochondrion] + citrate [cytoplasm] | several | - | YHM2 | -
oxoglutarate/malate exchange | (S)-malate [cytoplasm] + 2-oxoglutarate [mitochondrion] → (S)-malate [mitochondrion] + 2-oxoglutarate [cytoplasm] | several | - | ODC2 or ODC1 | -
citrate transport | (S)-malate [mitochondrion] + citrate [cytoplasm] ⇌ (S)-malate [cytoplasm] + citrate [mitochondrion] | several | - | CTP1 | -
alpha-ketoglutarate/malate transporter | (S)-malate [extracellular] + 2-oxoglutarate [cytoplasm] ⇌ (S)-malate [cytoplasm] + 2-oxoglutarate [extracellular] | several | - | - | -
citrate/malate antiport | (S)-malate [cytoplasm] + citrate [peroxisome] ⇌ (S)-malate [peroxisome] + citrate [cytoplasm] | several | - | - | -
malate/oxaloacetate shuttle | (S)-malate [peroxisome] + oxaloacetate [cytoplasm] ⇌ (S)-malate [cytoplasm] + oxaloacetate [peroxisome] | several | - | - | -
L-malate transport | (S)-malate [extracellular] ⇌ (S)-malate [cytoplasm] | several | - | - | -
citrate transport | citrate [cytoplasm] + phosphoenolpyruvate [mitochondrion] ⇌ citrate [mitochondrion] + phosphoenolpyruvate [cytoplasm] | several | - | CTP1 | -
citrate transport | citrate [cytoplasm] + isocitrate [mitochondrion] ⇌ citrate [mitochondrion] + isocitrate [cytoplasm] | several | - | CTP1 | -
citrate hydroxymutase | citrate ⇌ isocitrate | mitochondrion | 4.2.1.- | ACO2 | -
citrate/isocitrate antiport | citrate [cytoplasm] + isocitrate [peroxisome] ⇌ citrate [peroxisome] + isocitrate [cytoplasm] | several | - | - | -
Phosphoenolpyruvate transport in via proton symport | H+ [extracellular] + phosphoenolpyruvate [extracellular] ⇌ H+ [cytoplasm] + phosphoenolpyruvate [cytoplasm] | several | - | - | -
citrate transport | citrate [extracellular] ⇌ citrate [cytoplasm] | several | - | - | -
2-oxoglutarate transport | 2-oxoglutarate [extracellular] ⇌ 2-oxoglutarate [cytoplasm] | several | - | - | -
2-oxoglutarate transport | 2-oxoglutarate [cytoplasm] ⇌ 2-oxoglutarate [nucleus] | several | - | - | -
AKG transporter, peroxisome | 2-oxoglutarate [cytoplasm] ⇌ 2-oxoglutarate [peroxisome] | several | - | - | -
Deaminated glutathione amidase (dGSH amidase) (EC 3.5.1.-) (Nitrilase homolog 1) | H2O + N-(4-oxoglutarate)-L-cysteinylglycine ⇌ 2-oxoglutarate + L-cysteinylglycine | cytoplasm | 3.5.1.- | NIT2 | -
Monoamide of a dicarboxylic acid amidohydrolase | H2O + 2-Oxoglutaramate ⇌ 2-oxoglutarate + ammonium | cytoplasm | 3.5.1.3 | NIT3 | -
phosphoglycerate dehydrogenase | NAD + 2-hydroxyglutarate ⇌ 2-oxoglutarate + H+ + NADH | cytoplasm | 1.1.1.95 | - | -
beta-alanine:2-oxoglutarate aminotransferase | 2-oxoglutarate + beta-alanine ⇌ L-glutamate + 3-oxopropanoate | cytoplasm | 2.6.1.19, 2.6.1.55 | - | -
3-Oxopropanoate:NAD+ oxidoreductase (decarboxylating, CoA-acetylating) | coenzyme A + NAD + 3-oxopropanoate → acetyl-CoA + carbon dioxide + NADH | cytoplasm | 1.2.1.-, 1.2.1.18, 1.2.1.27 | - | -
alcohol acetyltransferase (2-methylbutanol) | 2-methylbutanol + acetyl-CoA → 2-methylbutyl acetate + coenzyme A | cytoplasm | 2.3.1.84 | ATF2 or ATF1 | -
2-methylbutyl transport | 2-methylbutyl acetate [cytoplasm] → 2-methylbutyl acetate [extracellular] | several | - | - | -
alcohol acetyltransferase (ethanol) | acetyl-CoA + ethanol → coenzyme A + ethyl acetate | cytoplasm | 2.3.1.84 | ATF2 or ATF1 | -
ethyl acetate-hydrolyzing esterase | ethyl acetate + H2O → acetate + ethanol + H+ | cytoplasm | 3.1.-.- | IAH1 | -
acetate transport | acetate [cytoplasm] ⇌ acetate [extracellular] | several | - | ADY2 | -
acetate transport | acetate [cytoplasm] ⇌ acetate [nucleus] | several | - | - | -
N-Acyl-Aliphatic-L-Amino Acid Amidohydrolase | H2O + N(alpha)-acetyl-L-methionine ⇌ acetate + L-methionine | cytoplasm | 3.5.1.14 | - | -
Carboxylic ester hydrolases | acetate + H+ + Hydroquinone → H2O + 4-hydroxyphenyl acetate | cytoplasm | 3.1.1.-, 3.1.1.2 | - | -
acetate transport | acetate [cytoplasm] ⇌ acetate [endoplasmic reticulum] | several | - | - | -
L-methionine transport | H+ [extracellular] + L-methionine [extracellular] ⇌ H+ [cytoplasm] + L-methionine [cytoplasm] | several | - | BAP2 or AGP1 or BAP3 or GNP1 or MUP1 or GAP1 | -
L-methionine:thioredoxin-disulfide S-oxidoreductase | H2O + L-methionine + TRX1 disulphide ⇌ TRX1 + L-methionine (S)-S-oxide | cytoplasm | 1.8.4.11 | MXR1 | -
hydrogen peroxide reductase (thioredoxin) | hydrogen peroxide + TRX1 → 2 H2O + TRX1 disulphide | cytoplasm | 1.11.1.15 | (TSA2 and TRX2) or (TSA2 and TRX1) | -
oxidized thioredoxin transport | TRX1 disulphide [cytoplasm] ⇌ TRX1 disulphide [peroxisome] | several | - | - | -
L-methionine:oxidized-thioredoxin S-oxidoreductase | H2O + L-methionine + TRX1 disulphide ⇌ TRX1 + L-Methionine S-oxide | cytoplasm | 1.8.4.14 | YKL069W | -
ribonucleoside-triphosphate reductase (ATP) | ATP + TRX1 → dATP + H2O + TRX1 disulphide | cytoplasm | - | TRX2 | -
dATP deamination | dATP + H+ + H2O → ammonium + dITP | cytoplasm | - | - | -
Endopolyphosphatase (EC 3.6.1.10) (Deoxyadenosine triphosphate phosphohydrolase) (dATP phosphohydrolase) (EC 3.6.1.-) (Exopolyphosphatase) (EC 3.6.1.11) (Phosphate metabolism protein 5) | dATP + H2O → dADP + H+ + phosphate | cytoplasm | 3.6.1.10, 3.6.1.-, 3.6.1.11 | PPN1 | -
dADP transport | dADP [cytoplasm] ⇌ dADP [nucleus] | several | - | - | -
dADP deamination | dADP + H+ + H2O → ammonium + dIDP | cytoplasm | - | - | -
deoxyadenylate kinase | ATP + dAMP ⇌ ADP + dADP | cytoplasm | - | FAP7 | -
TRX1 disulphide transport | TRX1 disulphide [cytoplasm] ⇌ TRX1 disulphide [nucleus] | several | - | - | -
ribonucleoside-triphosphate reductase (CTP) | CTP + TRX1 → dCTP + H2O + TRX1 disulphide | cytoplasm | - | TRX2 | -
ribonucleoside-triphosphate reductase (GTP) | GTP + TRX1 → dGTP + H2O + TRX1 disulphide | cytoplasm | - | TRX2 | -
nucleoside-triphosphatase (dGTP) | dGTP + H2O → dGDP + H+ + phosphate | cytoplasm | - | - | -
dGDP transport | dGDP [cytoplasm] ⇌ dGDP [nucleus] | several | - | - | -
nucleoside-diphosphatase (dGDP) | dGDP + H2O → dGMP + H+ + phosphate | cytoplasm | - | - | -
5'-nucleotidase (dGMP) | dGMP + H2O → 2'-deoxyguanosine + phosphate | cytoplasm | - | - | -
DNA pseudoreaction | 0.0036 dAMP + 0.0024 dCMP + 0.0024 dGMP + 0.0036 dTMP → DNA | cytoplasm | - | - | -
ribonucleoside-triphosphate reductase (UTP) | UTP + TRX1 → dUTP + H2O + TRX1 disulphide | cytoplasm | - | TRX2 | -
reduced thioredoxin transport | TRX1 [cytoplasm] ⇌ TRX1 [peroxisome] | several | - | - | -
L-methionine S-oxide transport via diffusion (extracellular) | L-Methionine S-oxide [extracellular] ⇌ L-Methionine S-oxide [cytoplasm] | several | - | - | -
ethanol transport | ethanol [cytoplasm] ⇌ ethanol [extracellular] | several | - | - | -
ethanol transport, mitochondrial | ethanol [cytoplasm] ⇌ ethanol [mitochondrion] | several | - | - | -
acetic ester transport | ethyl acetate [cytoplasm] → ethyl acetate [extracellular] | several | - | - | -
alcohol acetyltransferase (isoamyl alcohol) | acetyl-CoA + isoamylol → coenzyme A + isoamyl acetate | cytoplasm | 2.3.1.84 | ATF2 or ATF1 | -
isoamyl acetate-hydrolyzing esterase | H2O + isoamyl acetate → acetate + H+ + isoamylol | cytoplasm | 3.1.-.- | IAH1 | -
isoamyl alcohol transport | isoamylol [cytoplasm] ⇌ isoamylol [extracellular] | several | - | - | -
isoamyl alcohol transport | isoamylol [cytoplasm] ⇌ isoamylol [mitochondrion] | several | - | - | -
isoamyl acetate transport | isoamyl acetate [cytoplasm] → isoamyl acetate [extracellular] | several | - | - | -
alcohol acetyltransferase (isobutyl alcohol) | acetyl-CoA + isobutanol → coenzyme A + isobutyl acetate | cytoplasm | 2.3.1.84 | ATF2 or ATF1 | -
isobutyl acetate-hydrolyzing esterase | H2O + isobutyl acetate → acetate + H+ + isobutanol | cytoplasm | 3.1.-.- | IAH1 | -
isobutyl alcohol transport | isobutanol [cytoplasm] ⇌ isobutanol [extracellular] | several | - | - | -
isobutyl alcohol transport | isobutanol [cytoplasm] ⇌ isobutanol [mitochondrion] | several | - | - | -
isobutyl acetate transport | isobutyl acetate [cytoplasm] → isobutyl acetate [extracellular] | several | - | - | -
alcohol acetyltransferase (phenylethanol alcohol) | 2-phenylethanol + acetyl-CoA → coenzyme A + phenethyl acetate | cytoplasm | 2.3.1.84 | ATF2 or ATF1 | -
phenethyl acetate transport | phenethyl acetate [cytoplasm] → phenethyl acetate [extracellular] | several | - | - | -
serine O-acetyltransferase | acetyl-CoA + L-serine → coenzyme A + O-acetyl-L-serine | cytoplasm | - | (NAT1 and NAT2 and ARD1) or (NAT1 and NAT2) | -
O-acetyl-L-serine transport | O-acetyl-L-serine [cytoplasm] ⇌ O-acetyl-L-serine [mitochondrion] | several | - | - | -
O3-acetyl-L-serine:hydrogen-sulfide 2-amino-2-carboxyethyltransferase; O3-acetyl-L-serine acetate-lyase (adding hydrogen sulfide) | O-acetyl-L-serine + hydrogen sulfide ⇌ acetate + L-cysteine | mitochondrion | 2.5.1.47 | MCY1 | -
L-cysteine:sulfur-acceptor sulfurtransferase | (sulfur carrier)-H + L-cysteine ⇌ L-alanine + (sulfur carrier)-SH | mitochondrion | 2.8.1.7 | NFS1 | -
L-alanine transport | L-alanine [mitochondrion] → L-alanine [cytoplasm] | several | - | - | -
acetyl-CoA transport | acetyl-CoA [cytoplasm] ⇌ acetyl-CoA [nucleus] | several | - | - | -
diamine transaminase | acetyl-CoA + spermine → coenzyme A + H+ + N(1)-acetylspermine | cytoplasm | - | PAA1 | -
spermidine acetyltransferase | acetyl-CoA + spermidine → coenzyme A + H+ + N(1)-acetylspermidine | cytoplasm | - | - | -
D-amino-acid N-acetyltransferase HPA3 (DNT) (EC 2.3.1.36) (EC 2.3.1.48) (Histone and other protein acetyltransferase 3) | acetyl-CoA + [protein]-L-lysine ⇌ coenzyme A + H+ + [protein]-N(6)-acetyl-L-lysine | cytoplasm | 2.3.1.36, 2.3.1.48 | HPA3 | -
Amino-Acid N-Acetyltransferase | coenzyme A + H+ + N-acetyl-L-cysteine ⇌ acetyl-CoA + L-cysteine | cytoplasm | - | - | -
L-cystine transport | H+ [extracellular] + L-cysteine [extracellular] ⇌ H+ [cytoplasm] + L-cysteine [cytoplasm] | several | - | BAP2 or TAT1 or AGP1 or BAP3 or GNP1 or GAP1 or TAT2 | -
thiazole phosphate synthesis (ribose 5-phosphate) | H+ + L-cysteine + L-glycine + O-acetyl-L-homoserine + ribose-5-phosphate → 4-methyl-5-(2-phosphonooxyethyl)thiazole + acetate + ammonium + carbon dioxide + gamma-aminobutyrate + 3 H2O + pyruvate | cytoplasm | - | - | -
D-serine ammonia-lyase | D-Serine ⇌ ammonium + pyruvate | cytoplasm | 4.3.1.18 | DSD1 | -
pyruvate:pyruvate acetaldehydetransferase (decarboxylating); (S)-2-acetolactate pyruvate-lyase (carboxylating) | H+ + 2 pyruvate → carbon dioxide + (2S)-2-acetolactate | cytoplasm | 2.2.1.6 | - | -
(R)-2,3-dihydroxy-3-methylbutanoate:NADP+ oxidoreductase (isomerizing) | NADP(+) + (R)-2,3-dihydroxy-3-methylbutanoate ⇌ H+ + NADPH + (2S)-2-acetolactate | cytoplasm | 1.1.1.383, 1.1.1.86 | - | -
(S)-Lactate:D+ oxidoreductase | (S)-lactate + NAD ⇌ H+ + NADH + pyruvate | cytoplasm | 1.1.1.27 | C5DFW3_LACTC | -
thiazole phosphate synthesis (xylulose 5-phosphate) | D-xylulose 5-phosphate + H+ + L-cysteine + L-glycine + O-acetyl-L-homoserine → 4-methyl-5-(2-phosphonooxyethyl)thiazole + acetate + ammonium + carbon dioxide + gamma-aminobutyrate + 3 H2O + pyruvate | cytoplasm | - | - | -
L-cysteinylglycine dipeptidase | H2O + L-cysteinylglycine ⇌ L-cysteine + L-glycine | cytoplasm | 3.4.13.- | DUG1 | -
glycine transport | H+ [extracellular] + L-glycine [extracellular] ⇌ H+ [cytoplasm] + L-glycine [cytoplasm] | several | - | AGP1 or GAP1 or TAT2 or PUT4 or DIP5 | -
glycine transport | L-glycine [cytoplasm] ⇌ L-glycine [mitochondrion] | several | - | YMC1 | -
Cys-Gly metallodipeptidase DUG1 (EC 3.4.13.-) (Deficient in utilization of glutathione protein 1) (GSH degradosomal complex subunit DUG1) | H2O + R-S-Cysteinylglycine ⇌ L-glycine + S-Substituted L-cysteine | cytoplasm | 3.4.13.- | DUG1 | -
Thiamine thiazole synthase (Thiazole biosynthetic enzyme) | L-glycine + NAD + Sulfur donor ⇌ 3 H2O + nicotinamide + ADP-5-ethyl-4-methylthiazole-2-carboxylate | cytoplasm | - | THI4 | -
nicotinamide N-methyltransferase | nicotinamide + S-adenosyl-L-methionine → 1-methylnicotinamide + S-adenosyl-L-homocysteine | cytoplasm | 2.1.1.- | NNT1 | -
S-adenosyl-L-homocysteine transport | S-adenosyl-L-homocysteine [cytoplasm] ⇌ S-adenosyl-L-homocysteine [mitochondrion] | several | - | - | -
S-adenosyl-L-homocysteine transport, cytoplasm-ER membrane | S-adenosyl-L-homocysteine [cytoplasm] ⇌ S-adenosyl-L-homocysteine [endoplasmic reticulum membrane] | several | - | - | -
Cytochrome c lysine N-methyltransferase 1 (EC 2.1.1.59) | S-adenosyl-L-methionine + [cytochrome c]-L-lysine ⇌ H+ + S-adenosyl-L-homocysteine + [cytochrome c]-N6-methyl-L-lysine | cytoplasm | 2.1.1.59 | CTM1 | -
nicotinamide diffusion | nicotinamide [cytoplasm] ⇌ nicotinamide [nucleus] | several | - | - | -
"glycine:oxygen oxidoreductase (deaminating);Aminoacetic acid:oxygen oxidoreductase (deaminating)" | H2O + L-glycine + oxygen → ammonium + glyoxylate + hydrogen peroxide | cytoplasm | 1.4.3.19, 1.4.3.3 | C5E3F9_LACTC or C5DBH9_LACTC | -
glyoxylate transport | glyoxylate [cytoplasm] ⇌ glyoxylate [extracellular] | several | - | AQR1 | -
glyoxylate transport | glyoxylate [cytoplasm] ⇌ glyoxylate [peroxisome] | several | - | - | -
Glycolate:NAD+ oxidoreductase | NAD + glycolate ⇌ glyoxylate + H+ + NADH | cytoplasm | 1.1.1.26 | GOR1 | -
3-oxalomalate glyoxylate-lyase (oxaloacetate-forming) | 3-oxalomalate(3-) ⇌ glyoxylate + oxaloacetate | cytoplasm | 4.1.3.13 | - | -
seed:rxn00681 | 2-hydroxyglutarate ⇌ glyoxylate + 3 H+ + propionyl-CoA | cytoplasm | - | - | -
malate/beta-methylmalate synthase | glyoxylate + H2O + propionyl-CoA → coenzyme A + H+ + (2R,3S)-3-methylmalate | cytoplasm | 2.3.3.- | - | -
(2R,3S)-3-methylmalate:NAD+ oxidoreductase | NAD + (2R,3S)-3-methylmalate → 2-oxobutanoate + carbon dioxide + NADH | cytoplasm | 1.1.1.-, 1.1.1.85 | - | -
2-oxobutanoate transporter | 2-oxobutanoate [cytoplasm] ⇌ 2-oxobutanoate [mitochondrion] | several | - | - | -
O-Succinyl-L-homoserine succinate-lyase (deaminating; 2-oxobutanoate-forming) | H2O + O-succinyl-L-homoserine ⇌ 2-oxobutanoate + ammonium + H+ + succinate | cytoplasm | 2.5.1.48 | YLL058W or YML082W | -
succinate-fumarate transport | fumarate [mitochondrion] + succinate [cytoplasm] → fumarate [cytoplasm] + succinate [mitochondrion] | several | - | SFC1 | -
formate transport | fumarate [extracellular] ⇌ fumarate [cytoplasm] | several | - | - | -
fumarate reductase | FADH2 + fumarate ⇌ FAD + succinate | mitochondrion | 1.3.1.6 | FRD1 | -
succinate:NAD+ oxidoreductase | NAD + succinate ⇌ fumarate + H+ + NADH | mitochondrion | 1.3.1.6 | OSM1 | -
succinate transport | succinate [extracellular] ⇌ succinate [cytoplasm] | several | - | - | -
O4-succinyl-L-homoserine:hydrogen sulfide S-(3-amino-3-carboxypropyl)transferase; O-succinyl-L-homoserine succinate-lyase (adding hydrogen sulfide) | hydrogen sulfide + O-succinyl-L-homoserine ⇌ L-homocysteine + succinate | cytoplasm | 2.5.1.-, 2.5.1.48 | STR2 or YLL058W or YML082W | -
propionyl-CoA transport | ATP [cytoplasm] + H2O [cytoplasm] + propionyl-CoA [cytoplasm] → ADP [mitochondrion] + H+ [mitochondrion] + phosphate [mitochondrion] + propionyl-CoA [mitochondrion] | several | - | - | -
oxaloacetate transport | H+ [cytoplasm] + oxaloacetate [cytoplasm] → H+ [mitochondrion] + oxaloacetate [mitochondrion] | several | - | OAC1 | -
oxaloacetate transport | oxaloacetate [cytoplasm] ⇌ oxaloacetate [extracellular] | several | - | - | -
oxaloacetate carboxy-lyase (pyruvate-forming) | H+ + oxaloacetate → carbon dioxide + pyruvate | cytoplasm | 4.1.3.17, 4.1.1.3 | YER010C | -
3-Oxopropanoate:NADP+ oxidoreductase (decarboxylating, CoA-acetylating) | coenzyme A + NADP(+) + 3-oxopropanoate → acetyl-CoA + carbon dioxide + NADPH | cytoplasm | 1.2.1.-, 1.2.1.18 | - | -
3-oxopropanoate carboxy-lyase | H+ + 3-oxopropanoate → acetaldehyde + carbon dioxide | cytoplasm | 4.1.1.-, 4.2.1.155 | - | -
acetaldehyde transport | acetaldehyde [mitochondrion] ⇌ acetaldehyde [cytoplasm] | several | - | - | -
acetaldehyde transport | acetaldehyde [extracellular] ⇌ acetaldehyde [cytoplasm] | several | - | - | -
2-deoxy-D-ribose-5-phosphate acetaldehyde-lyase (D-glyceraldehyde-3-phosphate-forming) | 2-deoxy-D-ribose 5-phosphate ⇌ acetaldehyde + glyceraldehyde 3-phosphate | cytoplasm | 4.1.2.4 | - | -
N6,N6,N6-Trimethyl-L-lysine,2-oxoglutarate:oxygen oxidoreductase (3-hydroxylating) | 2-oxoglutarate + oxygen + N(6),N(6),N(6)-trimethyl-L-lysine → carbon dioxide + succinate + 3-hydroxy-N(6),N(6),N(6)-trimethyl-L-lysine | cytoplasm | 1.14.11.8 | Ashbya_aceri@Seq_3604 | -
2-Hydroxyglutarate:(acceptor) 2-oxidoreductase | FAD + H+ + 2-hydroxyglutarate ⇌ 2-oxoglutarate + FADH2 | cytoplasm | 1.1.99.2 | C5DL30_LACTC | -
L-cysteinylglycine transport | H+ [cytoplasm] + L-cysteinylglycine [cytoplasm] ⇌ H+ [mitochondrion] + L-cysteinylglycine [mitochondrion] | several | - | - | -
Deaminated glutathione amidase (dGSH amidase) (EC 3.5.1.-) (Nitrilase homolog 1) | H2O + N-(4-oxoglutarate)-L-cysteinylglycine ⇌ 2-oxoglutarate + L-cysteinylglycine | mitochondrion | 3.5.1.- | NIT2 | -
2-aminobutyrate transport | H+ [extracellular] + 2-aminobutanoate [extracellular] ⇌ H+ [cytoplasm] + 2-aminobutanoate [cytoplasm] | several | - | - | -
Xylitol:NADP+ 4-oxidoreductase (L-xylulose-forming) | H+ + NADPH + L-xylulose ⇌ NADP(+) + xylitol | cytoplasm | 1.1.1.10 | - | -
(R)-2,3-Dihydroxy-3-methylbutanoate:NADP+ oxidoreductase (isomerizing) | NADP(+) + (R)-2,3-dihydroxy-3-methylbutanoate ⇌ H+ + NADPH + 3-hydroxy-3-methyl-2-oxobutanoate | cytoplasm | 1.1.1.86 | - | -
(2E,6E)-farnesoate,[reduced DPH---hemoprotein reductase]:oxygen oxidoreductase | H2O + NADP(+) + juvenile hormone III carboxylate → H+ + NADPH + oxygen + Farnesoic acid | cytoplasm | 1.14.13.203 | - | -
farnesal:NAD+ oxidoreductase | H2O + NAD + 2-trans,6-trans-Farnesal ⇌ H+ + NADH + Farnesoic acid | cytoplasm | 1.2.1.3 | HFD1 | -
D-glucitol:DP+ oxidoreductase | H+ + L-sorbose + NADPH ⇌ D-glucitol + NADP(+) | cytoplasm | 1.1.1.289 | C5E3L5_LACTC or C5DJP4_LACTC | -
D-sorbitol transport | D-glucitol [extracellular] ⇌ D-glucitol [cytoplasm] | several | - | HXT15 or HXT13 or HXT16 or HXT17 | -
xylitol transport | xylitol [extracellular] ⇌ xylitol [cytoplasm] | several | - | HXT15 or FPS1 | -
riboflavin-5-phosphate phosphohydrolase | FMN + H2O ⇌ phosphate + riboflavin | cytoplasm | 3.1.3.2 | DIA3 | -
riboflavin transport | riboflavin [cytoplasm] → riboflavin [mitochondrion] | several | - | - | -
cofactor pseudoreaction | 0.00019 coenzyme A + 0.00099 riboflavin → cofactor | cytoplasm | - | - | -
glycoaldehyde transport | glycolaldehyde [cytoplasm] ⇌ glycolaldehyde [mitochondrion] | several | - | - | -
glycoaldehyde transport | glycolaldehyde [extracellular] ⇌ glycolaldehyde [cytoplasm] | several | - | - | -
sulfite transport | sulphite [cytoplasm] → sulphite [extracellular] | several | - | SSU1 | -
sulphite transport | sulphite [cytoplasm] ⇌ sulphite [mitochondrion] | several | - | - | -
thiosulfate:cyanide sulfurtranserase | hydrogen cyanide + thiosulfate ⇌ H+ + sulphite + thiocyanate | mitochondrion | 2.8.1.1, 2.8.1.- | RDL1 or RDL2 | -
4-hydroxybenzoate formation | 4-hydroxybenzoyl-CoA + H2O → 4-hydroxybenzoate + coenzyme A + H+ | mitochondrion | - | - | -
4-hydroxybenzoate transport | 4-hydroxybenzoate [cytoplasm] ⇌ 4-hydroxybenzoate [mitochondrion] | several | - | - | -
4PP-IP5 depyrophosphorylation to IP6 | 4-diphospho-1D-myo-inositol pentakisphosphate + H2O ⇌ 2 H+ + myo-inositol hexakisphosphate + phosphate | cytoplasm | 2.7.4.21, 2.7.4.24, 3.6.1.52, 3.6.1.60 | VIP1 or DDP1 | -
6PP-IP5 depyrophosphorylation to IP6 | 6-diphospho-1D-myo-inositol pentakisphosphate + H2O ⇌ 2 H+ + myo-inositol hexakisphosphate + phosphate | cytoplasm | 2.7.4.21, 2.7.4.24, 3.6.1.52, 3.6.1.60 | VIP1 or DDP1 | -
inositol hexakisphosphate transport | myo-inositol hexakisphosphate [cytoplasm] ⇌ myo-inositol hexakisphosphate [nucleus] | several | - | - | -
myo-inositol phosphate transport via diffusion (extracellular to periplasm) | myo-inositol hexakisphosphate [extracellular] ⇌ myo-inositol hexakisphosphate [cytoplasm] | several | - | - | -
5-diphosphoinositol-1,2,3,4,6-pentakisphosphate diphosphohydrolase | 5-diphospho-1D-myo-inositol pentakisphosphate + H2O → 2 H+ + myo-inositol hexakisphosphate + phosphate | cytoplasm | 3.6.1.52, 3.6.1.60 | DDP1 | -
5-methylthioribose-1-phosphate isomerase | S-methyl-5-thio-alpha-D-ribose 1-phosphate ⇌ S-methyl-5-thio-D-ribulose 1-phosphate | cytoplasm | - | MRI1 | -
5-methylthio-5-deoxy-D-ribulose 1-phosphate dehydratase | S-methyl-5-thio-D-ribulose 1-phosphate → 5-(methylsulfanyl)-2,3-dioxopentyl phosphate + H2O | cytoplasm | - | MDE1 | -
5PP-IP5 pyrophosphorylation to 4,5-PP2-IP4 | 5-diphospho-1D-myo-inositol pentakisphosphate + 2 H+ + phosphate ⇌ 4,5-bis(diphospho)-1D-myo-inositol tetrakisphosphate + H2O | cytoplasm | 2.7.4.21, 2.7.4.24 | VIP1 | -
5PP-IP5 pyrophosphorylation to 5,6-PP2-IP4 | 5-diphospho-1D-myo-inositol pentakisphosphate + 2 H+ + phosphate ⇌ 5,6-bis(diphospho)-1D-myo-inositol tetrakisphosphate + H2O | cytoplasm | 2.7.4.21, 2.7.4.24 | VIP1 | -
diphosphoinositol-1,3,4,6-tetrakisphosphate diphosphohydrolase | 5,6-bis(diphospho)-1D-myo-inositol tetrakisphosphate + 3 H2O → 6 H+ + myo-inositol 1,3,4,5,6-pentakisphosphate + 3 phosphate | cytoplasm | 3.6.1.52, 3.6.1.60 | DDP1 | -
1D-myo-inositol 1,3,4,5,6-pentakisphosphate diffusion | myo-inositol 1,3,4,5,6-pentakisphosphate [cytoplasm] ⇌ myo-inositol 1,3,4,5,6-pentakisphosphate [nucleus] | several | - | - | -
geranylgeranyltranstransferase | geranylgeranyl diphosphate + isopentenyl diphosphate → diphosphate + pentaprenyl diphosphate | cytoplasm | - | - | -
pentaprenyl diphosphate transport | pentaprenyl diphosphate [cytoplasm] ⇌ pentaprenyl diphosphate [mitochondrion] | several | - | - | -
glutathione peroxidase, mitochondria | 2 glutathione + hydrogen peroxide ⇌ glutathione disulfide + 2 H2O | mitochondrion | - | GRX5 | -
glycine C-acetyltransferase | coenzyme A + L-2-amino-3-oxobutanoate → acetyl-CoA + L-glycine | cytoplasm | - | - | -
heme O monooxygenase | heme o + NADH + oxygen → H2O + heme a + NAD | mitochondrion | 1.18.1.6 | COX15 or (ARH1 and YAH1) | -
heme a transport | heme a [mitochondrion] ⇌ heme a [cytoplasm] | several | - | - | -
hydrogen peroxide reductase (thioredoxin) | hydrogen peroxide + TRX1 → 2 H2O + TRX1 disulphide | mitochondrion | 1.11.1.15 | PRX1 and TRX3 | -
L-asparaginase | H2O + L-asparagine → ammonium + L-aspartate | extracellular | 3.5.1.1 | ASP3-1 or ASP3-2 or ASP3-3 or ASP3-4 | -
lactaldehyde dehydrogenase | (S)-lactaldehyde + H2O + NAD → (S)-lactate + 2 H+ + NADH | cytoplasm | - | GRE2 | -
L-lactate transport | (S)-lactate [cytoplasm] ⇌ (S)-lactate [mitochondrion] | several | - | JEN1 | -
(S)-lactate:oxygen 2-oxidoreductase (decarboxylating) | (S)-lactate + oxygen → acetate + carbon dioxide + H2O | cytoplasm | 1.13.12.4 | C5E3T4_LACTC | -
NADH dehydrogenase, cytosolic/mitochondrial | H+ [cytoplasm] + NADH [cytoplasm] + ubiquinone-6 [mitochondrion] → NAD [cytoplasm] + ubiquinol-6 [mitochondrion] | several | 1.6.5.9 | NDE2 or NDE1 | -
NADH:ubiquinone oxidoreductase | H+ + NADH + ubiquinone-6 → NAD + ubiquinol-6 | mitochondrion | 1.6.5.9 | NDI1 | -
nucleoside diphosphatase | H2O + UDP → H+ + phosphate + UMP | Golgi | 3.6.1.42 | GDA1 | -
UMP transport | UMP [cytoplasm] ⇌ UMP [Golgi] | several | - | - | -
nucleoside-diphosphatase (GDP), Golgi | GDP + H2O → GMP + H+ + phosphate | Golgi | 3.6.1.42 | GDA1 | -
GDP-mannose antiport | GDP-alpha-D-mannose [cytoplasm] + GMP [Golgi] → GDP-alpha-D-mannose [Golgi] + GMP [cytoplasm] | several | - | VRG4 | -
MIPC synthase | GDP-alpha-D-mannose + inositol-P-ceramide A (C24) → GDP + mannosylinositol phosphorylceramide A (C24) | Golgi | 2.-.-.-, 2.4.-.- | (CSG2 and CSH1) or (CSG2 and SUR1) | -
inositolphosphotransferase (PI (1-16:0, 2-16:1) MIPC-A (C24)) | mannosylinositol phosphorylceramide A (C24) [Golgi] + 1-phosphatidyl-1D-myo-inositol (1-16:0, 2-16:1) [Golgi membrane] → inositol phosphomannosylinositol phosphoceramide A (C24) [Golgi] + diglyceride (1-16:0, 2-16:1) [Golgi membrane] | several | 2.-.-.- | IPT1 | -
inositol phosphomannosylinositol phosphoceramide A (C24) [Golgi] SLIME rxn | inositol phosphomannosylinositol phosphoceramide A (C24) [Golgi] → 1.29853 inositol phosphomannosylinositol phosphoceramide backbone [Golgi] + 0.284483 C18:0 chain [cytoplasm] + 0.368644 C24:0 chain [cytoplasm] | several | - | - | -
inositol phosphomannosylinositol phosphoceramide transport | inositol phosphomannosylinositol phosphoceramide backbone [Golgi] → inositol phosphomannosylinositol phosphoceramide backbone [cytoplasm] | several | - | - | -
lipid chain pseudoreaction | 0.00808584 C16:0 chain + 0.0237302 C16:1 chain + 0.00226632 C18:0 chain + 0.00870664 C18:1 chain → lipid chain | cytoplasm | - | - | -
lipid pseudoreaction - merge | lipid backbone + lipid chain → lipid | cytoplasm | - | - | -
M(IP)2C transport | inositol phosphomannosylinositol phosphoceramide A (C24) [Golgi] ⇌ inositol phosphomannosylinositol phosphoceramide A (C24) [endoplasmic reticulum] | several | - | - | -
diglyceride (1-16:0, 2-16:1) transport, ER membrane-Golgi membrane | diglyceride (1-16:0, 2-16:1) [endoplasmic reticulum membrane] ⇌ diglyceride (1-16:0, 2-16:1) [Golgi membrane] | several | - | - | -
inositolphosphotransferase (PI (1-16:1, 2-16:1) MIPC-A (C24)) | mannosylinositol phosphorylceramide A (C24) [Golgi] + 1-phosphatidyl-1D-myo-inositol (1-16:1, 2-16:1) [Golgi membrane] → inositol phosphomannosylinositol phosphoceramide A (C24) [Golgi] + diglyceride (1-16:1, 2-16:1) [Golgi membrane] | several | 2.-.-.- | IPT1 | -
diglyceride (1-16:1, 2-16:1) transport, ER membrane-Golgi membrane | diglyceride (1-16:1, 2-16:1) [endoplasmic reticulum membrane] ⇌ diglyceride (1-16:1, 2-16:1) [Golgi membrane] | several | - | - | -
inositolphosphotransferase (PI (1-18:0, 2-16:1) MIPC-A (C24)) | mannosylinositol phosphorylceramide A (C24) [Golgi] + 1-phosphatidyl-1D-myo-inositol (1-18:0, 2-16:1) [Golgi membrane] → inositol phosphomannosylinositol phosphoceramide A (C24) [Golgi] + diglyceride (1-18:0, 2-16:1) [Golgi membrane] | several | 2.-.-.- | IPT1 | -
diglyceride (1-18:0, 2-16:1) transport, ER membrane-Golgi membrane | diglyceride (1-18:0, 2-16:1) [endoplasmic reticulum membrane] ⇌ diglyceride (1-18:0, 2-16:1) [Golgi membrane] | several | - | - | -
inositolphosphotransferase (PI (1-18:1, 2-16:1) MIPC-A (C24)) | mannosylinositol phosphorylceramide A (C24) [Golgi] + 1-phosphatidyl-1D-myo-inositol (1-18:1, 2-16:1) [Golgi membrane] → inositol phosphomannosylinositol phosphoceramide A (C24) [Golgi] + diglyceride (1-18:1, 2-16:1) [Golgi membrane] | several | 2.-.-.- | IPT1 | -
diglyceride (1-18:1, 2-16:1) transport, ER membrane-Golgi membrane | diglyceride (1-18:1, 2-16:1) [endoplasmic reticulum membrane] ⇌ diglyceride (1-18:1, 2-16:1) [Golgi membrane] | several | - | - | -
inositolphosphotransferase (PI (1-16:0, 2-18:1) MIPC-A (C24)) | mannosylinositol phosphorylceramide A (C24) [Golgi] + 1-phosphatidyl-1D-myo-inositol (1-16:0, 2-18:1) [Golgi membrane] → inositol phosphomannosylinositol phosphoceramide A (C24) [Golgi] + diglyceride (1-16:0, 2-18:1) [Golgi membrane] | several | 2.-.-.- | IPT1 | -
diglyceride (1-16:0, 2-18:1) transport, ER membrane-Golgi membrane | diglyceride (1-16:0, 2-18:1) [endoplasmic reticulum membrane] ⇌ diglyceride (1-16:0, 2-18:1) [Golgi membrane] | several | - | - | -